# Glycerolipid metabolism - Kribbella soli
KEGG pathway ksl00561
Organism: Kribbella soli (Prokaryotes > Bacteria > Actinomycetota > Kribbella)
The steps and any description are KEGG's general ones. This genome's genes are matched to them by orthology.
Class: Metabolism > Lipid metabolism

Reactions
1-Acyl-sn-glycerol 3-phosphate => Phosphatidate. Phosphatidate + CoA <=> 1-Acyl-sn-glycerol 3-phosphate + Acyl-CoA (R02241, EC 2.3.1.51). Catalysed by 1-acyl-sn-glycerol-3-phosphate acyltransferase: OG809_23975, OG809_27145, OG809_28230, OG809_33175.
1,2-Diacyl-sn-glycerol => Triacylglycerol. Triacylglycerol + CoA <=> 1,2-Diacyl-sn-glycerol + Acyl-CoA (R02251, EC 2.3.1.20). Catalysed by wax synthase / diacylglycerol O-acyltransferase: OG809_07865.
sn-Glycerol 3-phosphate => Glycerol. sn-Glycerol 3-phosphate + H2O <=> Glycerol + Orthophosphate (R00841, EC 3.1.3.21). Catalysed by glycerol-1-phosphatase: OG809_35110.
Digalactosyl-diacylglycerol => 1,2-Diacyl-3-beta-D-galactosyl-sn-glycerol. Digalactosyl-diacylglycerol + H2O <=> 1,2-Diacyl-3-beta-D-galactosyl-sn-glycerol + D-Galactose (R04470, EC 3.2.1.22). Catalysed by alpha-galactosidase: OG809_36015.
Glycerone => Glycerone phosphate. ATP + Glycerone <=> ADP + Glycerone phosphate (R01011, EC 2.7.1.29). Catalysed by triose/dihydroxyacetone kinase / FAD-AMP lyase (cyclizing): OG809_08260.
Glycerone => Glycerone phosphate. Phosphoenolpyruvate + Glycerone <=> Pyruvate + Glycerone phosphate (R01012, EC 2.7.1.121). Catalysed by phosphoenolpyruvate---glycerone phosphotransferase subunit DhaK: dhaK (OG809_09060), dhaK (OG809_31120); phosphoenolpyruvate---glycerone phosphotransferase subunit DhaL: dhaL (OG809_08245), dhaL (OG809_09065), dhaL (OG809_31115).
D-Glyceraldehyde <=> D-Glycerate. D-Glyceraldehyde + NAD+ + H2O <=> D-Glycerate + NADH + H+ (R01752, EC 1.2.1.3). Catalysed by aldehyde dehydrogenase (NAD+): OG809_18490.
D-Glycerate => 2-Phospho-D-glycerate. D-Glycerate + ATP <=> 2-Phospho-D-glycerate + ADP (R08572, EC 2.7.1.165). Catalysed by glycerate 2-kinase: OG809_13330, OG809_26690.
Glycerol <=> D-Glyceraldehyde. Glycerol + NADP+ <=> D-Glyceraldehyde + NADPH + H+ (R01041, EC 1.1.1.2). Catalysed by alcohol dehydrogenase (NADP+): OG809_22330.
